2697499.4 (emmamglass/ProbioticsAndWomensHealth): Steroid biosynthesis
Organism: Dietzia massiliensis
11 reactions and 2 genes.
The model file names no subsystems; reactions are grouped by the subsystem or pathway that their identifiers have in BiGG, VMH, KEGG or MetaCyc, so a group may be only a fragment of its pathway.
Gene identifiers with a prefix, such as blag:BLTE_05860, appear to be sequence matches in KEGG and can belong to other species.

reaction | equation | compartment | EC | gene rule | PMID
rxn07319_c: rxn07319 | Isofucosterol + NADPH + H+ <=> Sitosterol + NADP | cytosol | 1.3.1.72 | blag:BLTE_05860 | -
rxn11682_c: rxn11682 | 7-Dehydrodesmosterol + NADPH + H+ <=> Provitamin D3 + NADP | cytosol | 1.3.1.72 | blag:BLTE_05860 | -
rxn02618_c: lanosterol delta24-reductase | NADPH + H+ + Lanosterol <=> 24,25-Dihydrolanosterol + NADP | cytosol | 1.3.1.72 | blag:BLTE_05860 | -
rxn26890_c: RXN66-28 | Desmosterol + NADPH + H+ <=> NADP + Cholesterol | cytosol | 1.3.1.72 | blag:BLTE_05860 | -
rxn33208_c: R07493 | 24-Methylenecholesterol + NADPH + H+ <=> Campesterol + NADP | cytosol | 1.3.1.72 | blag:BLTE_05860 | -
rxn03007_c: rxn03007 | Zymostenol + NADP <=> Zymosterol + NADPH + H+ | cytosol | 1.3.1.72 | blag:BLTE_05860 | -
rxn11681_c: rxn11681 | 14-Demethyllanosterol + NADPH + H+ <=> 4,4-Dimethyl-5alpha-cholesta-8-en-3beta-ol + NADP | cytosol | 1.3.1.72 | blag:BLTE_05860 | -
rxn15679_c: 5alpha-cholest-7-en-3beta-ol, NAD(P)H:oxygen 5-oxidoreductase | Episterol + NADP <=> 5-Dehydroepisterol + NADPH + H+ | cytosol | 1.14.21.6 | hch:HCH_01597 | -
rxn33738_c: R07491 | Episterol <=> 2 H+ + 5-Dehydroepisterol | cytosol | 1.14.21.6, 1.3.3.- | hch:HCH_01597 | -
rxn07317_c: rxn07317 | delta7-Avenasterol <=> 5-Dehydroavenasterol + 2 H+ | cytosol | 1.14.21.6 | hch:HCH_01597 | -
rxn35629_c: Delta7-Sterol-C5(6)-Desaturase | Lathosterol + NADPH + O2 + H+ => 2 H2O + NADP + Provitamin D3 | cytosol | 1.14.21.6 | hch:HCH_01597 | -

Genes: blag:BLTE_05860, hch:HCH_01597